Organism: Capsicum annuum
Source: MapMan bin assignment (PLAZA 5.0)

Genes assigned to this bin (1):
- CAN.G466.2

MapMan bin: Cytoskeleton organisation > microtubular network > microtubule Tubulin heterodimer formation > Augmin gamma-Tubulin Ring Complex recruiting complex > component AUG2
Identifier: 20.1.2.2.2
Parent bin: Cytoskeleton organisation > microtubular network > microtubule Tubulin heterodimer formation > Augmin gamma-Tubulin Ring Complex recruiting complex
